Organism: Rattus norvegicus (translated from human by orthology)
Evidence: text mining, prediction, high-throughput screens or automatic expansion of pathway diagrams; not curated as such by hand

Text-mined or predicted regulation:
1. Prkdc acts on [this gene product] [NetworKIN; PMID 17570479]
2. Transcription factors without a cited paper, each regulates transcription of [this gene product]: A0A8I5ZMQ8, Ets1, Hnf4a, Mitf [PAZAR, DoRothEA confidence D]

Target: Rad17
Identifier: E9PTL1